L-homocysteine biosynthesis in Sphingobium quisquiliarum P25

Class: Amino-acid biosynthesis. Proteins placed by automatic annotation (unreviewed entries).

Sub-pathway: L-homocysteine from S-adenosyl-L-homocysteine
Step 1 of 1: adenosylhomocysteinase (EC 3.13.2.1). Genes: ahcY (L288_01335, T0HQR9)
  S-adenosyl-L-homocysteine + H2O = L-homocysteine + adenosine [RHEA:21708]
